Organism: Agromyces atrinae. Proteins placed by automatic annotation (unreviewed entries).

Sub-pathway: L-serine from 3-phospho-D-glycerate
Step 1 of 3: phosphoglycerate dehydrogenase (EC 1.1.1.95); 2-oxoglutarate reductase (EC 1.1.1.399). Genes: ESP50_14840 (A0A4Q2M194)
  (2R)-3-phosphoglycerate + NAD(+) = 3-phosphooxypyruvate + NADH + H(+) [RHEA:12641]
  (R)-2-hydroxyglutarate + NAD(+) = 2-oxoglutarate + NADH + H(+) [RHEA:49612]
Step 2 of 3: phosphoserine transaminase (EC 2.6.1.52). Genes: ESP50_12470 (A0A4Q2M271)
  O-phospho-L-serine + 2-oxoglutarate = 3-phosphooxypyruvate + L-glutamate [RHEA:14329]
  4-(phosphooxy)-L-threonine + 2-oxoglutarate = (R)-3-hydroxy-2-oxo-4-phosphooxybutanoate + L-glutamate [RHEA:16573]
Step 3 of 3: phosphoserine phosphatase (EC 3.1.3.3). Genes: serB (ESP50_08880, A0A4V1R2A8)
  O-phospho-L-serine + H2O = L-serine + phosphate [RHEA:21208]
  O-phospho-D-serine + H2O = D-serine + phosphate [RHEA:24873]

Pathway: L-serine biosynthesis (amino-acid biosynthesis) in Agromyces atrinae.
